Pathway: Collecting duct acid secretion - Mus musculus (house mouse)
KEGG pathway mmu04966
Organism: Mus musculus (house mouse) (Eukaryotes > Animals > Mammals > Rodents)
Class: Organismal Systems > Excretory system

One of the important roles of the collecting duct segment of the kidney nephron is acid secretion. As daily food intake loads acid into the body, urinary acid excretion is essential, and urine pH can drop as low as 4.5. The alpha-intercalated cell of collecting duct is the main responsible for hydrogen secretion into the urine. The carbon dioxide, which is generated in the cells and enters from the blood, is changed to carbonic acid. This carbonic acid is divided into hydrogen ion and bicarbonate ion. Intracellular CA II catalyses the formation of these ions. The hydrogen ion is secreted into the lumen by the luminal H(+)-ATPase. The bicarbonate ion is transported to the blood side by the anion exchanger type 1. Hydrogen ion in the lumen is trapped by urinary buffers. These include ammonium and phosphate.

[Interactions and regulation]
H+ changes state to H+.
HCO3- changes state to HCO3-.
Cl- changes state to Cl-.
CO2 changes state to CO2.

[Genes]
Atp6v1b1 (110935): V-type proton ATPase subunit B, kidney isoform [K02147]
Atp4a (11944): potassium-transporting ATPase alpha chain 1 isoform 1 [K01542; EC 7.2.2.19]
Atp4b (11945): potassium-transporting ATPase subunit beta [K01543; EC 7.2.2.19]
Atp6v1a (11964): V-type proton ATPase catalytic subunit A isoform 1 [K02145; EC 7.1.2.2]
Atp6v1b2 (11966): V-type proton ATPase subunit B, brain isoform [K02147]
Atp6v0d1 (11972): V-type proton ATPase subunit d 1 [K02146]
Atp6v1e1 (11973): V-type proton ATPase subunit E 1 [K02150]
Atp6v0e (11974): V-type proton ATPase subunit e 1 [K02153]
Atp6v0a1 (11975): V-type proton ATPase 116 kDa subunit a 1 isoform 4 [K02154]
Atp6v0c (11984): V-type proton ATPase 16 kDa proteolipid subunit c isoform b [K02155]
Ca2 (12349): carbonic anhydrase 2 [K18245; EC 4.2.1.1]
Atp6v0a4 (140494): V-type proton ATPase 116 kDa subunit a 4 [K02154]
Slc12a7 (20499): solute carrier family 12 member 7 isoform 1 [K13627]
Slc4a1 (20533): band 3 anion transport protein [K06573]
Atp6v0a2 (21871): V-type proton ATPase 116 kDa subunit a 2 [K02154]
Atp6v0d2 (242341): V-type proton ATPase subunit d 2 [K02146]
Tcirg1 (27060): V-type proton ATPase 116 kDa subunit a 3 [K02154]
Atp6v1g3 (338375): V-type proton ATPase subunit G 3 [K02152]
Clcnkb (56365): chloride channel protein ClC-Kb [K05018]
Atp6v1f (66144): V-type proton ATPase subunit F [K02151]
Atp6v1g2 (66237): V-type proton ATPase subunit G 2 isoform 1 [K02152]
Atp6v1g1 (66290): V-type proton ATPase subunit G 1 [K02152]
Atp6v1c1 (66335): V-type proton ATPase subunit C 1 [K02148]
Atp6v1c2 (68775): V-type proton ATPase subunit C 2 isoform 2 [K02148]
Atp6v1d (73834): V-type proton ATPase subunit D [K02149]
Atp6v1e2 (74915): V-type proton ATPase subunit E 2 [K02150]
Atp6v0e2 (76252): V-type proton ATPase subunit e 2 isoform 1 [K02153]
